DTTP biosynthesis in Ophiobolus disseminans

Class: Pyrimidine metabolism. Proteins placed by automatic annotation (unreviewed entries).

Member: thymidylate synthase (EC 2.1.1.45). Genes: CC86DRAFT_371745 (A0A6A6ZUG9)
  dUMP + (6R)-5,10-methylene-5,6,7,8-tetrahydrofolate = 7,8-dihydrofolate + dTMP [RHEA:12104]
